# LOC106298352 targets

Organism: Brassica oleracea
Source: PlantRegMap
Method: promoter motif matches that lie in conserved elements or pass the FunTFBS conservation filter

Targets with a functional binding site (FunTFBS) (655):
LOC106306932, LOC106294637, LOC106319713, LOC106328096, LOC106307731, LOC106338621, LOC106294446, LOC106325286, LOC106332654, LOC106304902, LOC106342280, LOC106339793, LOC106341240, LOC106320976, LOC106298283, LOC106318111, LOC106321075, LOC106315833, LOC106300162, LOC106338712, LOC106319202, LOC106331413, LOC106305874, LOC106319011, LOC106326009,
LOC106313146, LOC106305433, LOC106295040, LOC106309392, LOC106316429, LOC106324533, LOC106313265, LOC106295761, LOC106331964, LOC106310073, LOC106296730, LOC106317532, LOC106306869, LOC106339639, LOC106309796, LOC106305925, LOC106342654, LOC106339452, LOC106329816, TRNAF-GAA, LOC106309500, LOC106299038, LOC106328504, LOC106326342, LOC106323738,
LOC106329291, LOC106317504, LOC106335107, LOC106320971, LOC106295276, LOC106312278, LOC106334187, LOC106312942, LOC106323768, LOC106318395, LOC106326907, LOC106328906, LOC106297659, LOC106340799, LOC106330641, LOC106320619, LOC106318816, LOC106332847, LOC106333956, LOC106297708, LOC106326635, LOC106322776, LOC106344150, LOC106298319, LOC106307539,
LOC106295016, LOC106303666, LOC106332649, LOC106326913, LOC106312197, LOC106315621, LOC106312973, LOC106301668, LOC106319979, LOC106298712, LOC106323129, LOC106312413, LOC106311201, LOC106293922, LOC106335067, LOC106336151, LOC106297331, LOC106315147, LOC106304055, LOC106303427, LOC106341850, LOC106308167, LOC106334657, LOC106331479, LOC106317492,
LOC106334120, LOC106339489, LOC106334345, LOC106337831, LOC106313424, LOC106331894, LOC106339913, LOC106312579, LOC106337149, LOC106340426, LOC106303236, LOC106306059, LOC106313909, LOC106344619, LOC106293640, LOC106326223, LOC106323818, LOC106336870, LOC106300117, LOC106332969, LOC106341098, LOC106331745, LOC106335219, LOC106318959, LOC106294613,
LOC106336667, LOC106301554, LOC106337300, LOC106337351, LOC106336074, LOC106320087, LOC106311718, LOC106297010, LOC106335424, LOC106309830, LOC106306036, LOC106336640, LOC106328165, LOC106334226, LOC106333990, LOC106294286, LOC106294635, LOC106296631, LOC106317843, LOC106311242, LOC106312568, LOC106337839, LOC106334458, LOC106315811, LOC106301415,
LOC106313122, LOC106308520, LOC106310199, LOC106296010, LOC106330758, LOC106322569, LOC106330522, LOC106336618, LOC106318827, LOC106302223, LOC106316093, LOC106336877, LOC106331850, LOC106334979, LOC106342941, LOC106311052, LOC106332889, LOC106307721, LOC106343687, LOC106339319, LOC106312566, LOC106319311, LOC106324682, LOC106337063, LOC106311932,
LOC106334678, LOC106305859, LOC106297352, LOC106338642, LOC106323157, LOC106301699, LOC106341874, LOC106293319, LOC106298702, LOC106316945, LOC106319554, LOC106292527, LOC106308310, LOC106296809, LOC106337005, LOC106299152, LOC106311591, LOC106318870, LOC106309012, LOC106325063, LOC106341482, LOC106308025, LOC106306128, LOC106313017, LOC106298075,
LOC106296514, TRNAG-GCC, LOC106322728, LOC106306101, LOC106313284, LOC106316096, LOC106307154, LOC106321069, LOC106293366, LOC106294352, LOC106327006, LOC106338454, LOC106333733, LOC106325810, LOC106301433, LOC106332100, LOC106292678, LOC106297867, LOC106301743, LOC106316602, LOC106339891, LOC106316949, TRNAP-AGG, LOC106301411, LOC106296131,
LOC106303631, LOC106296358, LOC106331716, LOC106295049, LOC106312992, LOC106305934, LOC106321027, LOC106297341, LOC106309850, LOC106328846, LOC106320144, LOC106326529, LOC106306026, LOC106306814, LOC106339147, LOC106302758, LOC106328534, LOC106315593, LOC106320366, LOC106334134, LOC106313108, LOC106344290, LOC106326193, LOC106313114, LOC106312865,
LOC106301643, LOC106305857, LOC106309567, LOC106311867, LOC106304582, LOC106338873, LOC106292744, LOC106314237, LOC106333515, LOC106325877, LOC106300933, LOC106303951, LOC106337298, LOC106300377, LOC106322660, LOC106296390, LOC106310226, LOC106295964, LOC106300119, LOC106327208, LOC106303319, LOC106334466, LOC106314516, LOC106338618, LOC106299051,
LOC106335232, LOC106300787, LOC106340001, LOC106300353, LOC106328415, LOC106342306, LOC106336378, LOC106328628, LOC106328452, LOC106308304, LOC106318606, LOC106292369, LOC106300058, LOC106331743, LOC106320620, LOC106342755, LOC106307957, LOC106311756, LOC106294422, LOC106332453, LOC106310671, LOC106338441, LOC106320845, LOC106322406, LOC106341655,
LOC106343018, LOC106338113, LOC106318776, LOC106327053, LOC106317370, LOC106333323, LOC106319726, LOC106306958, LOC106320813, LOC106320502, LOC106325392, LOC106341094, LOC106328849, LOC106317354, LOC106307990, LOC106335706, LOC106301441, LOC106303386, LOC106328439, LOC106298125, LOC106337452, LOC106307210, LOC106342258, LOC106320199, LOC106328995,
LOC106317147, LOC106343785, LOC106303142, LOC106312403, LOC106342136, LOC106336228, LOC106332140, LOC106325150, LOC106315279, LOC106299777, LOC106318169, LOC106304314, LOC106322721, LOC106335299, TRNAS-CGA, LOC106335182, LOC106296441, LOC106342052, LOC106322743, LOC106300927, LOC106304120, LOC106302870, LOC106319575, LOC106302066, LOC106298701,
LOC106339329, LOC106341929, LOC106342637, LOC106298361, LOC106294542, LOC106309832, LOC106312874, LOC106301771, LOC106340079, LOC106318043, LOC106320533, LOC106313686, LOC106301069, LOC106303834, LOC106329254, LOC106342368, LOC106299192, LOC106299241, LOC106318650, LOC106323621, LOC106342006, LOC106309894, LOC106328160, LOC106305487, LOC106307931,
LOC106312654, LOC106310241, LOC106318487, LOC106317141, LOC106312919, LOC106321247, LOC106336278, LOC106339621, LOC106341928, LOC106334399, LOC106305963, LOC106300453, LOC106300325, LOC106306386, LOC106296671, LOC106335906, LOC106299205, LOC106328246, LOC106330456, LOC106313655, LOC106319212, LOC106307300, LOC106313061, LOC106301766, LOC106318881,
LOC106340489, LOC106301540, LOC106299704, LOC106339810, LOC106339015, LOC106304655, LOC106295947, LOC106307462, LOC106318175, LOC106311505, LOC106310068, LOC106307964, LOC106295670, LOC106342990, LOC106308420, LOC106339747, LOC106326586, LOC106320454, LOC106335626, LOC106307239, LOC106299423, LOC106320896, LOC106305836, LOC106307569, LOC106315560,
LOC106311347, LOC106306524, LOC106300706, LOC106319602, LOC106315404, LOC106309770, LOC106317032, LOC106301121, LOC106313305, LOC106294351, LOC106307838, LOC106335179, LOC106335177, LOC106339902, LOC106320724, LOC106343159, LOC106322514, LOC106339315, LOC106335634, LOC106338976, LOC106335535, LOC106316194, LOC106335136, LOC106324423, LOC106301002,
LOC106295164, LOC106306631, LOC106314129, LOC106332711, LOC106305156, LOC106305177, LOC106313694, LOC106327955, LOC106309354, LOC106344057, LOC106319463, LOC106308401, LOC106329109, LOC106296473, LOC106306591, LOC106335496, LOC106293826, LOC106334697, LOC106341798, LOC106314832, LOC106308277, LOC106318565, LOC106342415, LOC106332966, LOC106325700,
LOC106297582, LOC106324676, LOC106300087, LOC106310306, LOC106301267, LOC106305276, LOC106296549, LOC106311354, LOC106339618, LOC106306874, LOC106333327, LOC106317417, LOC106334165, LOC106334688, LOC106336206, LOC106313152, LOC106318636, LOC106312539, LOC106312164, LOC106311042, LOC106312510, LOC106342455, LOC106316005, LOC106336794, LOC106323451,
LOC106318772, LOC106318165, LOC106317849, LOC106334459, LOC106338417, LOC106302560, LOC106329028, LOC106322814, LOC106329834, LOC106317185, LOC106306612, LOC106322823, LOC106326597, LOC106334123, LOC106334670, LOC106323463, LOC106342831, LOC106315859, LOC106309385, LOC106328476, LOC106309742, LOC106300788, LOC106331644, LOC106331475, LOC106305957,
LOC106307645, LOC106327181, LOC106313191, LOC106306508, LOC106337123, LOC106341252, LOC106301781, LOC106296653, LOC106327950, LOC106337758, LOC106327402, LOC106322488, LOC106326858, LOC106344472, LOC106328935, LOC106307338, LOC106312711, LOC106322746, LOC106341800, LOC106300831, LOC106317675, LOC106316776, LOC106337747, LOC106327494, LOC106335244,
LOC106334824, LOC106343252, LOC106323391, LOC106297693, LOC106308595, LOC106306132, LOC106327470, LOC106300912, LOC106317039, LOC106335415, LOC106308358, LOC106322013, LOC106337465, LOC106335169, LOC106341836, LOC106336837, LOC106307765, LOC106307052, LOC106319409, LOC106302020, LOC106313581, LOC106343281, LOC106292703, LOC106308068, LOC106300077,
LOC106336895, LOC106312357, LOC106341385, LOC106328438, LOC106309741, LOC106294955, LOC106316826, LOC106325690, LOC106329131, LOC106338166, LOC106339805, LOC106307691, TRNAE-UUC, LOC106338199, LOC106337538, LOC106307164, LOC106309029, LOC106342499, LOC106339690, LOC106320115, LOC106312947, LOC106298529, LOC106327659, LOC106316130, LOC106339663,
LOC106304729, LOC106323606, LOC106320405, LOC106315952, LOC106337397, LOC106318751, LOC106324904, LOC106329618, LOC106316046, LOC106312071, LOC106327118, LOC106304491, LOC106296449, LOC106336553, LOC106344672, LOC106327610, LOC106320580, LOC106327438, LOC106316940, LOC106325508, LOC106320742, LOC106309536, LOC106337332, LOC106295478, LOC106312116,
LOC106318604, LOC106312370, LOC106337219, LOC106313474, LOC106297325, LOC106303190, LOC106322990, LOC106335578, LOC106313068, LOC106306440, LOC106296580, LOC106343491, LOC106339288, LOC106343084, LOC106324610, LOC106327205, LOC106315462, LOC106311473, LOC106319448, LOC106343519, LOC106300551, LOC106308699, LOC106317875, LOC106335064, LOC106300348,
LOC106333754, LOC106336272, LOC106339591, LOC106315989, LOC106315890

Targets with a motif in a conserved element (875):
LOC106323243, LOC106329105, LOC106296692, LOC106296254, LOC106331493, LOC106338767, LOC106339393, LOC106293290, LOC106342043, LOC106305733, LOC106319312, LOC106296320, LOC106305634, LOC106329257, LOC106327807, LOC106294942, LOC106310922, LOC106336419, LOC106292951, LOC106303797, LOC106300371, LOC106334838, LOC106306277, LOC106340946, LOC106318016,
LOC106320559, LOC106331769, LOC106328283, LOC106342518, LOC106310472, LOC106327103, LOC106319004, LOC106302101, LOC106339183, LOC106339468, LOC106303754, LOC106318245, LOC106317661, LOC106332806, LOC106327027, LOC106319247, LOC106343732, LOC106324879, LOC106303665, LOC106328120, LOC106324805, LOC106319733, LOC106312657, LOC106310028, LOC106328080,
LOC106307401, LOC106334874, LOC106318284, LOC106296172, LOC106322476, LOC106296405, LOC106303079, LOC106304039, LOC106325038, LOC106296897, LOC106312131, LOC106337627, LOC106330244, LOC106300015, LOC106317215, LOC106315775, LOC106311617, LOC106312039, LOC106296708, LOC106341690, LOC106295380, LOC106321293, LOC106307106, LOC106305688, LOC106322699,
LOC106295522, LOC106304271, LOC106303660, LOC106316904, LOC106304471, LOC106323906, LOC106313012, LOC106329247, LOC106319442, LOC106337221, LOC106306677, LOC106315296, LOC106343390, LOC106335435, LOC106310036, LOC106311724, LOC106293957, LOC106316202, LOC106295382, LOC106333383, LOC106305557, LOC106315590, LOC106313958, LOC106295390, LOC106331571,
LOC106343532, LOC106312203, LOC106334037, LOC106343641, LOC106304330, LOC106292704, LOC106331629, LOC106311976, LOC106310318, LOC106342925, LOC106343139, LOC106320013, LOC106318008, LOC106303372, LOC106324532, LOC106293791, LOC106305938, LOC106312594, LOC106337468, LOC106343351, LOC106293468, LOC106340221, LOC106339471, LOC106321782, LOC106335736,
LOC106302061, LOC106312543, LOC106300033, LOC106335072, LOC106325141, LOC106310355, LOC106308682, LOC106294792, LOC106342934, LOC106315865, LOC106326939, LOC106328449, LOC106329256, LOC106337176, LOC106304056, LOC106305394, LOC106302381, LOC106301639, LOC106337682, LOC106309647, LOC106320685, LOC106324093, LOC106318098, LOC106339325, LOC106299154,
LOC106315366, LOC106323247, LOC106333502, LOC106298187, LOC106297522, LOC106308469, LOC106317602, LOC106339490, LOC106306917, LOC106303860, LOC106310902, LOC106329962, LOC106310830, LOC106303887, LOC106325437, LOC106300887, LOC106336203, LOC106336795, LOC106335939, LOC106295023, LOC106294604, LOC106324174, LOC106305656, LOC106300582, LOC106292886,
LOC106324765, LOC106309603, LOC106343824, LOC106341366, LOC106328489, LOC106296414, LOC106292911, LOC106342023, LOC106299730, LOC106307945, LOC106336486, LOC106333115, LOC106331263, LOC106308607, LOC106311722, LOC106294513, LOC106324136, LOC106298798, LOC106308102, LOC106294784, LOC106331775, LOC106342250, LOC106306978, LOC106328919, LOC106318702,
LOC106317818, LOC106336542, LOC106337418, LOC106295980, LOC106332465, LOC106301079, LOC106300743, LOC106323445, LOC106342834, LOC106302792, LOC106312783, LOC106304611, LOC106320969, LOC106331099, LOC106344961, LOC106315428, LOC106292648, LOC106300245, LOC106292563, LOC106318826, LOC106313419, LOC106315848, LOC106315528, LOC106322486, LOC106343793,
LOC106305277, LOC106300276, LOC106341512, LOC106315518, LOC106335771, LOC106328588, LOC106328550, LOC106301204, LOC106313267, LOC106325058, LOC106309978, LOC106325294, LOC106302016, LOC106324923, LOC106295545, TRNAA-UGC, LOC106331815, TRNAN-GUU, LOC106293671, LOC106329200, LOC106305061, LOC106295743, LOC106319147, LOC106307994, LOC106321275,
LOC106296559, LOC106318146, LOC106311012, LOC106312894, LOC106307444, LOC106334606, TRNAT-UGU, LOC106307591, LOC106341763, LOC106302017, LOC106298289, LOC106316155, LOC106311840, LOC106343439, LOC106319973, LOC106295787, LOC106330417, LOC106329714, LOC106336803, LOC106306114, LOC106335330, LOC106303655, LOC106295969, LOC106326798, LOC106335124,
LOC106309854, LOC106327537, LOC106326675, LOC106325916, LOC106306168, LOC106328142, LOC106315539, LOC106334808, LOC106325539, LOC106318147, LOC106335383, LOC106325359, TRNAD-GUC, LOC106342145, LOC106294366, LOC106344019, LOC106307287, LOC106302148, LOC106322911, LOC106314935, LOC106332458, LOC106294966, LOC106332055, LOC106321806, LOC106295864,
LOC106318946, LOC106317710, LOC106300396, LOC106318283, LOC106312222, LOC106335475, LOC106311000, LOC106298944, LOC106328724, LOC106320288, LOC106344036, LOC106306995, LOC106331626, LOC106340056, LOC106318250, LOC106327114, LOC106302060, LOC106301978, LOC106292654, LOC106296930, LOC106309955, LOC106294044, LOC106298230, LOC106336432, LOC106294441,
LOC106318217, LOC106343642, LOC106343223, LOC106325557, LOC106329297, LOC106334674, LOC106343108, LOC106325282, LOC106333575, LOC106315776, LOC106344637, LOC106336204, LOC106312958, LOC106303125, LOC106324917, LOC106303653, LOC106333165, LOC106307335, LOC106315135, LOC106302128, LOC106340696, LOC106315949, LOC106331969, LOC106308151, LOC106306117,
LOC106315813, LOC106334420, LOC106311827, LOC106314494, LOC106336048, LOC106304410, LOC106333079, LOC106327669, LOC106306071, LOC106327596, LOC106313801, LOC106320492, LOC106292684, LOC106295061, LOC106324573, LOC106332740, LOC106327299, LOC106306125, LOC106305913, LOC106344381, LOC106304918, LOC106334786, LOC106324821, LOC106313951, LOC106305738,
LOC106327242, LOC106342538, LOC106335104, LOC106292952, LOC106292555, LOC106309588, LOC106342462, LOC106333175, LOC106309783, LOC106308285, LOC106317182, LOC106301422, LOC106300354, LOC106309250, LOC106296374, LOC106309351, LOC106298521, LOC106294440, LOC106315569, LOC106339212, LOC106317945, LOC106326632, LOC106305428, LOC106315796, LOC106309825,
LOC106334659, LOC106313432, LOC106314420, LOC106334430, LOC106332814, LOC106323989, LOC106342223, LOC106319379, LOC106313674, LOC106317950, LOC106295263, LOC106309930, LOC106316008, LOC106304140, LOC106339427, LOC106304246, LOC106304118, LOC106332146, LOC106308994, LOC106304645, LOC106303919, LOC106335874, LOC106341271, LOC106313042, LOC106296683,
LOC106309791, LOC106299043, LOC106318064, LOC106332721, LOC106295374, LOC106297761, LOC106320408, LOC106307318, LOC106304913, LOC106312838, LOC106292487, LOC106293105, LOC106319335, LOC106332867, LOC106334202, LOC106304148, LOC106316620, LOC106304915, LOC106292608, LOC106326114, LOC106312589, LOC106301120, LOC106316183, LOC106309718, LOC106320722,
LOC106326624, LOC106324755, LOC106331640, LOC106301527, LOC106321208, LOC106319043, LOC106324797, LOC106302833, LOC106305417, LOC106311367, LOC106326050, LOC106315581, LOC106306892, LOC106314917, LOC106300530, LOC106296461, LOC106339404, LOC106296366, LOC106304854, LOC106331484, LOC106341291, LOC106303033, LOC106342349, LOC106317781, LOC106306406,
LOC106296376, LOC106298435, LOC106331253, LOC106303702, LOC106306211, TRNAE-CUC, LOC106313593, LOC106320176, LOC106336377, LOC106307415, LOC106325672, LOC106302043, TRNAT-AGU, LOC106328055, LOC106318391, LOC106301423, LOC106309635, LOC106325076, LOC106331414, LOC106295661, LOC106322572, LOC106307651, LOC106307857, LOC106331383, LOC106317743,
LOC106335583, LOC106329258, LOC106329921, LOC106311429, LOC106334016, LOC106336342, LOC106317474, LOC106338578, LOC106332268, LOC106334403, LOC106328740, LOC106295519, LOC106343695, LOC106309939, LOC106340020, LOC106312623, LOC106294489, LOC106328901, LOC106295857, LOC106324781, LOC106322624, LOC106301759, LOC106316282, LOC106335734, LOC106300630,
LOC106311626, LOC106327454, LOC106307875, LOC106332210, LOC106320641, LOC106298807, LOC106327251, LOC106300209, LOC106293807, LOC106295110, LOC106337699, LOC106302978, LOC106300797, LOC106335315, LOC106306181, LOC106336865, LOC106296197, LOC106331487, LOC106305465, LOC106337101, LOC106308348, LOC106309951, LOC106344393, LOC106313444, LOC106294615,
LOC106316992, LOC106304757, LOC106342926, LOC106307302, LOC106303551, LOC106322844, LOC106302397, LOC106305256, LOC106333614, LOC106294476, LOC106317978, LOC106320122, LOC106310308, LOC106313051, LOC106311901, LOC106313340, LOC106331374, LOC106302063, LOC106336258, LOC106342967, LOC106339921, LOC106344403, LOC106318589, LOC106294707, LOC106308062,
LOC106337916, LOC106342921, LOC106343280, LOC106318413, LOC106299035, LOC106340098, LOC106310585, LOC106325034, LOC106344301, LOC106335000, LOC106320424, TRNAR-CCG, LOC106333351, LOC106307420, LOC106327520, LOC106314919, LOC106306355, LOC106318231, LOC106326519, LOC106306860, LOC106309465, LOC106302396, LOC106311662, LOC106308661, LOC106333337,
LOC106315311, LOC106343739, LOC106336016, LOC106326631, LOC106341074, LOC106328024, LOC106298456, LOC106337619, LOC106318400, TRNAV-AAC, LOC106325903, TRNAK-UUU, LOC106344427, LOC106294331, LOC106312345, LOC106300593, LOC106309095, LOC106294192, LOC106318818, LOC106296554, LOC106304149, LOC106330593, LOC106324372, LOC106296732, LOC106321256,
LOC106335260, LOC106341575, LOC106331299, LOC106307136, LOC106297546, LOC106295595, LOC106311031, LOC106328038, LOC106320796, LOC106294253, LOC106307759, LOC106323433, LOC106320434, LOC106335745, LOC106337718, LOC106295343, LOC106323901, LOC106329952, LOC106342591, LOC106335504, LOC106299329, LOC106339386, LOC106298037, LOC106319583, LOC106305735,
LOC106315738, LOC106329101, LOC106316574, LOC106339866, LOC106326716, LOC106344663, LOC106315420, LOC106301177, LOC106322778, LOC106317301, LOC106343063, LOC106335142, LOC106344967, LOC106308880, LOC106298073, LOC106314262, LOC106311509, LOC106343501, LOC106318879, LOC106310015, LOC106299606, LOC106306858, LOC106305155, LOC106341909, LOC106333266,
LOC106315582, LOC106327164, LOC106326116, LOC106320702, LOC106337423, LOC106339641, LOC106318585, LOC106299810, LOC106292420, LOC106321222, LOC106292507, LOC106309156, LOC106306946, LOC106313614, LOC106333943, LOC106300144, LOC106305737, TRNAR-UCU, LOC106293047, LOC106299468, LOC106339501, LOC106320493, LOC106317054, LOC106316180, LOC106300019,
LOC106305844, LOC106325589, LOC106324877, LOC106328073, LOC106310625, LOC106309322, LOC106301914, LOC106320488, LOC106335602, LOC106296430, LOC106312532, LOC106314480, LOC106331007, LOC106336762, LOC106299232, LOC106313463, LOC106313962, LOC106295717, LOC106319375, LOC106311314, LOC106305964, LOC106338683, LOC106319599, LOC106294921, LOC106307572,
LOC106317632, LOC106304131, LOC106303464, LOC106327885, LOC106336551, LOC106343611, LOC106300009, LOC106318031, LOC106309602, LOC106293477, LOC106339776, LOC106331704, LOC106297358, LOC106317778, LOC106315814, LOC106307476, LOC106313653, LOC106319220, LOC106333025, LOC106307574, LOC106304023, LOC106320705, LOC106336880, LOC106312480, LOC106296846,
LOC106307744, LOC106336195, LOC106339354, LOC106329133, LOC106319352, LOC106326661, LOC106311032, LOC106332600, LOC106301113, LOC106334742, LOC106302085, LOC106313876, LOC106336733, LOC106327009, LOC106332309, LOC106336339, LOC106322622, LOC106307685, LOC106297658, TRNAL-AAG, LOC106305639, LOC106306936, LOC106295559, LOC106314116, LOC106342997,
LOC106334076, LOC106315716, LOC106335831, LOC106307775, LOC106295181, LOC106306002, LOC106301064, LOC106311723, LOC106332445, LOC106335592, LOC106300511, LOC106343660, LOC106294324, LOC106301608, LOC106341694, LOC106332310, LOC106333728, LOC106327998, LOC106341879, LOC106335257, LOC106304589, LOC106319172, LOC106318282, LOC106295744, LOC106299881,
LOC106334101, LOC106336047, LOC106317633, LOC106319279, LOC106333857, LOC106313205, LOC106328568, LOC106325961, LOC106336703, LOC106310471, LOC106308610, LOC106315713, LOC106294605, LOC106305922, LOC106318987, LOC106315822, LOC106295759, LOC106305812, LOC106342248, LOC106313233, LOC106298476, LOC106326575, LOC106294275, LOC106299401, LOC106294098,
LOC106304974, LOC106303447, LOC106331691, LOC106325025, LOC106341079, LOC106327587, LOC106343274, LOC106335796, LOC106329755, LOC106315888, LOC106318720, LOC106326663, LOC106295172, LOC106340572, LOC106311645, LOC106336025, LOC106299184, LOC106314058, LOC106331758, LOC106325674, LOC106326733, LOC106337174, LOC106331000, LOC106312481, LOC106292438,
LOC106341001, LOC106339585, LOC106293682, LOC106331604, LOC106335036, LOC106300751, LOC106328126, LOC106334366, LOC106336858, LOC106325976, LOC106308043, LOC106311284, LOC106295720, LOC106313838, LOC106307525, LOC106292543, LOC106342721, LOC106329822, LOC106315534, LOC106313264, LOC106325273, LOC106344484, LOC106318013, LOC106323698, LOC106326872

Product: telomere repeat-binding factor 4-like
